One subsystem of AGORA2 Mobilicoccus massiliensis DSM 29065, a genome-scale metabolic model of Mobilicoccus massiliensis DSM 29065, version 2.01: 6 reactions and 5 genes.
Reactions are grouped by the subsystem they have in other AGORA2 strains.

1. 8-amino-7-oxononanoate synthase, EC 2.3.1.47
   L-alanine + proton + Pimeloyl-CoA ⇌ 8-Amino-7-oxononanoate + Carbon dioxide + Coenzyme A  (cytoplasm)
   Genes: BN1197_RS10035

2. adenosylmethionine-8-amino-7-oxononanoate transaminase, EC 2.6.1.62
   8-Amino-7-oxononanoate + S-Adenosyl-L-methionine ⇌ S-Adenosyl-4-methylthio-2-oxobutanoate + 7,8-Diaminononanoate  (cytoplasm)
   Genes: BN1197_RS10030

3. dethiobiotin synthase, EC 6.3.3.3
   ATP + Carbon dioxide + 7,8-Diaminononanoate → ADP + Dethiobiotin + 3 proton + hydrogenphosphate  (cytoplasm)
   Genes: BN1197_RS10040

4. biotin-[acetyl-CoA-carboxylase] ligase, irreversible, EC 6.2.1.11, 6.3.4.9, 6.3.4.10, 6.3.4.11, 6.3.4.15
   Biotinyl-5-AMP + Diphosphate → ATP + Biotin + proton  (cytoplasm)
   Genes: BN1197_RS01105

5. Holocarboxylase Synthestase (Biotin Protein Ligase)
   Apocarboxylase (Lys residue) + Biotinyl-5-AMP → AMP + Holocarboxylase (biotin covalent bound to Lys residue of apoC) + proton  (cytoplasm)
   Genes: BN1197_RS01105

6. biotin-carboxyl-carrier-protein:carbon-dioxide ligase (ADP-forming)
   Holocarboxylase (biotin covalent bound to Lys residue of apoC) + ATP + Bicarbonate → ADP + Carboxybiotin-carboxyl-carrier protein + proton + hydrogenphosphate  (cytoplasm)
   Genes: BN1197_RS06125 and BN1197_RS06125

Genes: BN1197_RS10030, BN1197_RS10035, BN1197_RS01105, BN1197_RS06125, BN1197_RS10040

Subsystem: Biotin metabolism